Organism: Jeotgalibacillus soli. Proteins placed by automatic annotation (unreviewed entries).

Sub-pathway: biotin from 7,8-diaminononanoate
Step 2 of 2: biotin synthase (EC 2.8.1.6). Genes: bioB (KP78_14460, A0A0C2W1I6)
  (4R,5S)-dethiobiotin + (sulfur carrier)-SH + 2 reduced [2Fe-2S]-[ferredoxin] + 2 S-adenosyl-L-methionine = (sulfur carrier)-H + biotin + 2 5'-deoxyadenosine + 2 L-methionine + 2 oxidized [2Fe-2S]-[ferredoxin] [RHEA:22060]

Pathway: biotin biosynthesis (cofactor biosynthesis) in Jeotgalibacillus soli.
